Organism: Pisum sativum
Source: MapMan bin assignment (PLAZA 5.0)

Genes assigned to this bin (2):
- Psat4g087360
- Psat4g087640

MapMan bin: Phytohormone action > signalling peptides > NCRP (non-cysteine-rich-peptide) category > CEP-peptide activity > CEP-precursor polypeptide
Identifier: 11.10.1.3.1
Parent bin: Phytohormone action > signalling peptides > NCRP (non-cysteine-rich-peptide) category > CEP-peptide activity
